Autophagy - other - Zerene cesonia (dogface butterfly)
KEGG pathway zce04136
Organism: Zerene cesonia (dogface butterfly) (Eukaryotes > Animals > Insects > Lepidoptera)
Genes are placed on KEGG's reference pathway by orthology. The organism may not use every step.
Class: Cellular Processes > Transport and catabolism

## Interactions and regulation (reference wiring, genes placed by orthology)
  Key: -> activation, -| inhibition, => induced expression, =| repressed expression, --- binding, -+- dissociation, ..> indirect effect, -/- lost interaction, ... state change.
  raptor --- mTor/TOR1
  mTor/TOR1 --- Lst8
  the complex of raptor + mTor/TOR1 + Lst8 -| the complex of Atg1 + 119835396 [ATG13]/119836657 [ATG13] + Atg101 (phosphorylation)
  the complex of raptor + mTor/TOR1 + Lst8 -> Tap42
  Tap42 -> mts
  mts -| the complex of Atg1 + 119835396 [ATG13]/119836657 [ATG13] + Atg101 (dephosphorylation)
  Atg1 -> 119835396 [ATG13]/119836657 [ATG13]
  119835396 [ATG13]/119836657 [ATG13] --- Atg101
  Pi3K59F -> 1-Phosphatidyl-D-myo-inositol (phosphorylation)
  Atg10 -> Atg12
  Atg5 --- Atg12
  Atg16 --- the complex of Atg12 + Atg5
  the complex of Atg16 + Atg12 + Atg5 -> Atg8 (indirect effect)
  the complex of Atg16 + Atg12 + Atg5 -> Atg3
  Atg3 -> Atg8
  Atg4b/Atg4a -> Atg8
  Atg4b/Atg4a -| the complex of Atg8 + Phosphatidylethanolamine
  Atg7 -> Atg12; Atg8

## Genes
  raptor (119832407): protein raptor homolog [K07204]
  mTor (119839901): serine/threonine-protein kinase mTOR [K07203; EC 2.7.11.1]
  TOR1 (119840316): serine/threonine-protein kinase Tor-like [K07203; EC 2.7.11.1]
  Lst8 (119838749): target of rapamycin complex subunit lst8 [K08266]
  Atg1 (119830688): serine/threonine-protein kinase unc-51 isoform X1 [K08269; EC 2.7.11.1]
  119835396: autophagy-related protein 13 homolog [K08331]
  119836657: autophagy-related protein 13 homolog [K08331]
  Atg101 (119830995): autophagy-related protein 101 [K19730]
  Tap42 (119829667): immunoglobulin-binding protein 1 [K17606]
  mts (119839922): serine/threonine-protein phosphatase 2A catalytic subunit beta isoform [K04382; EC 3.1.3.16]
  Atg9 (119835495): autophagy-related protein 9A [K17907]
  119828416: autophagy-related protein 2 homolog A [K17906]
  119832138: WD repeat domain phosphoinositide-interacting protein 2 isoform X1 [K17908]
  Atg6 (119836080): beclin-1-like protein [K08334]
  Pi3K59F (119839174): phosphatidylinositol 3-kinase catalytic subunit type 3 [K00914; EC 2.7.1.137]
  Vps15 (119837187): phosphoinositide 3-kinase regulatory subunit 4 [K08333; EC 2.7.11.1]
  Atg12 (119832642): autophagy protein 12-like [K08336]
  Atg5 (119829998): autophagy protein 5 [K08339]
  Atg16 (119837342): autophagy-related protein 16-1 isoform X1 [K17890]
  Atg7 (119839589): ubiquitin-like modifier-activating enzyme ATG7 isoform X1 [K08337]
  Atg10 (119834652): ubiquitin-like-conjugating enzyme ATG10 [K17888]
  Atg3 (119830373): ubiquitin-like-conjugating enzyme ATG3 [K08343]
  Atg8 (119840687): gamma-aminobutyric acid receptor-associated protein [K08341]
  Atg4b (119828420): cysteine protease ATG4D [K08342; EC 3.4.22.-]
  Atg4a (119830279): cysteine protease ATG4B [K08342; EC 3.4.22.-]
